IL36A: predicted functional interactions
Reactome functional interaction network. Organism: Homo sapiens.

- IL36A has a predicted functional interaction (classifier score) with IL37 (0.89).